AGORA2 Bifidobacterium longum ERR2230158: Folate metabolism
Organism: Bifidobacterium longum ERR2230158
21 reactions and 10 genes.

reaction | equation | compartment | EC | gene rule | PMID
ADCS: 4-amino-4-deoxychorismate synthase | chorismate + L-glutamine → 4-amino-4-deoxychorismate + L-glutamate | cytosol | 2.6.1.85 | ERR2230158.contigs.RAST.CDS.371 | -
DHFS: dihydrofolate synthase | ATP + Dihydropteroate + L-glutamate → ADP + 7,8-Dihydrofolate + proton + hydrogenphosphate | cytosol | 6.3.2.12 | ERR2230158.contigs.RAST.CDS.761 and ERR2230158.contigs.RAST.CDS.761 | -
DHFOR2: dihydrofolate reductase | 7,8-Dihydrofolate + Nicotinamide adenine dinucleotide phosphate ⇌ Folate + Nicotinamide adenine dinucleotide phosphate - reduced | cytosol | 1.5.1.3 | ERR2230158.contigs.RAST.CDS.1986 | -
DHFR: Dihydrofolate Reductase | 7,8-Dihydrofolate + proton + Nicotinamide adenine dinucleotide phosphate - reduced ⇌ Nicotinamide adenine dinucleotide phosphate + 5,6,7,8-Tetrahydrofolate | cytosol | 1.5.1.3 | ERR2230158.contigs.RAST.CDS.1986 | -
FPGS_tm: TetrahydrofolateL-glutamate gamma-ligase (ADP-forming) | ATP + L-glutamate + 5,6,7,8-Tetrahydrofolate → ADP + proton + hydrogenphosphate + Tetrahydrofolyl-[Glu](2) | cytosol | 6.3.2.17 | ERR2230158.contigs.RAST.CDS.761 and ERR2230158.contigs.RAST.CDS.761 | -
FTHFL: Formate-Tetrahydrofolate Ligase | ATP + Formate + 5,6,7,8-Tetrahydrofolate → 10-Formyltetrahydrofolate + ADP + hydrogenphosphate | cytosol | 6.3.2.17 | ERR2230158.contigs.RAST.CDS.1376 | -
FPGS7: Folylpolyglutamate Synthetase (10Fthf) | 10-Formyltetrahydrofolate + ATP + 4 L-glutamate → 10-formyltetrahydrofolate-[Glu](5) + ADP + 3 Water + proton + hydrogenphosphate | cytosol | 6.3.2.17 | ERR2230158.contigs.RAST.CDS.761 and ERR2230158.contigs.RAST.CDS.761 | -
MTHFC: Methenyltetrahydrofolate Cyclohydrolase | Water + 5,10-Methenyltetrahydrofolate ⇌ 10-Formyltetrahydrofolate + proton | cytosol | 3.5.4.9 | ERR2230158.contigs.RAST.CDS.1376 or (ERR2230158.contigs.RAST.CDS.1771 and ERR2230158.contigs.RAST.CDS.1771) | -
AKP1: alkaline phosphatase (Dihydroneopterin) | 7,8-dihydroneopterin 3-triphosphate(4-) + 3 Water → Dihydroneopterin + 2 proton + 3 hydrogenphosphate | cytosol | 3.1.3.1 | - | -
DHNPA: dihydroneopterin aldolase | Dihydroneopterin → 2-Amino-4-hydroxy-6-hydroxymethyl-7,8-dihydropteridine + glycolaldehyde | cytosol | 4.1.2.25 | ERR2230158.contigs.RAST.CDS.1964 | -
DHPS: dihydropteroate synthase | 2-Amino-4-hydroxy-6-hydroxymethyl-7,8-dihydropteridine + 4-Aminobenzoate → Dihydropteroate + Water | cytosol | 2.5.1.15 | ERR2230158.contigs.RAST.CDS.1965 | -
HPPK: 2-amino-4-hydroxy-6-hydroxymethyldihydropteridine diphosphokinase | 2-Amino-4-hydroxy-6-hydroxymethyl-7,8-dihydropteridine + ATP → 2-Amino-4-hydroxy-6-hydroxymethyl-7,8-dihydropteridine diphosphate + AMP + proton | cytosol | 2.7.6.3 | ERR2230158.contigs.RAST.CDS.1964 | -
FOLD3: dihydropteroate synthase | 2-Amino-4-hydroxy-6-hydroxymethyl-7,8-dihydropteridine diphosphate + 4-Aminobenzoate → Dihydropteroate + Diphosphate | cytosol | 2.5.1.15 | ERR2230158.contigs.RAST.CDS.1965 | -
DAPMDH: Meso-diaminopimelate D-dehydrogenase | meso-2,6-Diaminoheptanedioate + Water + Nicotinamide adenine dinucleotide phosphate ⇌ proton + L-2-Amino-6-oxopimelate + Nicotinamide adenine dinucleotide phosphate - reduced + Ammonium | cytosol | 1.4.1.16 | - | -
FTHFCL: 5-Formethyltetrahydrofolate Cyclo-Ligase | 5-formyltetrahydrofolate(2-) + ATP → ADP + 5,10-Methenyltetrahydrofolate + hydrogenphosphate | cytosol | 6.3.3.2 | ERR2230158.contigs.RAST.CDS.1160 | -
MTHFD: Methylenetetrahydrofolate Dehydrogenase (NADP) | 5,10-Methylenetetrahydrofolate + Nicotinamide adenine dinucleotide phosphate ⇌ 5,10-Methenyltetrahydrofolate + Nicotinamide adenine dinucleotide phosphate - reduced | cytosol | 1.5.1.5 | ERR2230158.contigs.RAST.CDS.1771 and ERR2230158.contigs.RAST.CDS.1771 | -
METFR: methylenetetrahydrofolate reductase NADPH2 | 5-Methyltetrahydrofolate + Nicotinamide adenine dinucleotide phosphate ⇌ 2 proton + 5,10-Methylenetetrahydrofolate + Nicotinamide adenine dinucleotide phosphate - reduced | cytosol | 1.5.1.20 | ERR2230158.contigs.RAST.CDS.992 | -
r0120: GTP 7, 8-8, 9-Dihydrolase | GTP + Water → Formamidopyrimidine nucleoside triphosphate | cytosol | 3.5.4.16 | ERR2230158.contigs.RAST.CDS.1966 | -
r0775: Formamidopyrimidine Nucleoside Triphosphate 7, 8-8, 9-Dihydrolase | Formamidopyrimidine nucleoside triphosphate + Water → 2,5-Diaminopyrimidine nucleoside triphosphate + Formate + proton | cytosol | 3.5.4.16 | ERR2230158.contigs.RAST.CDS.1966 | -
r0777: GTP 7, 8-8, 9-Dihydrolase | 2,5-Diaminopyrimidine nucleoside triphosphate → 2,5-Diamino-6-(5-triphosphoryl-3,4-trihydroxy-2-oxopentyl)- amino-4-oxopyrimidine | cytosol | 3.5.4.16 | ERR2230158.contigs.RAST.CDS.1966 | -
r0708: 2-Amino-4-Hydroxy-6- (Erythro-1, 2, 3-Trihydroxypropyl) Dihydropteridine Triphosphate 7, 8-8, 9-Dihydrolase | 7,8-dihydroneopterin 3-triphosphate(4-) + Water → 2,5-Diamino-6-(5-triphosphoryl-3,4-trihydroxy-2-oxopentyl)- amino-4-oxopyrimidine | cytosol | 3.5.4.16 | ERR2230158.contigs.RAST.CDS.1966 | -

Genes: ERR2230158.contigs.RAST.CDS.371, ERR2230158.contigs.RAST.CDS.1986, ERR2230158.contigs.RAST.CDS.761, ERR2230158.contigs.RAST.CDS.1964, ERR2230158.contigs.RAST.CDS.1965, ERR2230158.contigs.RAST.CDS.1160, ERR2230158.contigs.RAST.CDS.1376, ERR2230158.contigs.RAST.CDS.992, ERR2230158.contigs.RAST.CDS.1771, ERR2230158.contigs.RAST.CDS.1966